Fatty acids biosynthesis in Marixanthomonas SCSIO 43207

Genome GCF_019904255.1 (Bacteroidota); 14 of 15 orthologous groups present.

- AccA, Acetyl-CoA carboxylase alpha subunit (COG0825; EC 6.4.1.2): INR76_RS08730 (WP_223107522.1, 317 aa)
  hydrogencarbonate + acetyl-CoA + ATP = malonyl-CoA + ADP + phosphate + H(+)
- AccB, Biotin carboxyl carrier protein (COG0511): INR76_RS04255 (WP_223109419.1, 168 aa)
- AccD, Acetyl-CoA carboxylase beta subunit (COG0777; EC 6.4.1.2): INR76_RS01465 (WP_223108888.1, 288 aa)
  hydrogencarbonate + acetyl-CoA + ATP = malonyl-CoA + ADP + phosphate + H(+)
- FabD, Malonyl CoA-acyl carrier protein transacylase (COG0331; EC 2.3.1.39): INR76_RS02055 (WP_223109011.1, 293 aa)
  holo-[ACP] + malonyl-CoA = malonyl-[ACP] + CoA
- FabH, 3-oxoacyl-[acyl-carrier-protein] synthase III (COG0332; EC 2.3.1.41;EC 2.3.1.180): INR76_RS04250 (WP_223109418.1, 332 aa), INR76_RS07005 (WP_223107200.1, 352 aa), INR76_RS08560 (WP_223107491.1, 335 aa)
  a fatty acyl-[ACP] + malonyl-[ACP] + H(+) = a 3-oxoacyl-[ACP] + holo-[ACP] + CO2; malonyl-[ACP] + acetyl-CoA + H(+) = 3-oxobutanoyl-[ACP] + CO2 + CoA
- FabG, 3-oxoacyl-[acyl-carrier-protein] reductase (COG1028; EC 1.1.1.100): INR76_RS01225 (WP_223108823.1, 261 aa), INR76_RS02765 (WP_223109138.1, 243 aa), INR76_RS04880 (WP_223109536.1, 260 aa), INR76_RS06690 (WP_223109881.1, 201 aa), INR76_RS07745 (WP_223107339.1, 282 aa), INR76_RS09000 (WP_223107568.1, 294 aa), INR76_RS09615 (WP_223107696.1, 252 aa), INR76_RS10660 (WP_223107954.1, 258 aa), INR76_RS11395 (WP_223108088.1, 248 aa), INR76_RS12050 (WP_223108215.1, 231 aa)
  a (3R)-hydroxyacyl-[ACP] + NADP(+) = a 3-oxoacyl-[ACP] + NADPH + H(+)
- FabA, 3-hydroxymyristoyl/3-hydroxydecanoyl-[acyl carrier protein] dehydratase (COG0764; EC 4.2.1.59): INR76_RS02715 (WP_223109129.1, 130 aa), INR76_RS10665 (WP_223107955.1, 154 aa), INR76_RS11425 (WP_223108094.1, 469 aa)
  a (3R)-hydroxyacyl-[ACP] = a (2E)-enoyl-[ACP] + H2O
- FabI, Enoyl-[acyl-carrier-protein] reductase (COG0623; EC 1.3.1.9): INR76_RS13825 (WP_223108539.1, 271 aa)
  a 2,3-saturated acyl-[ACP] + NAD(+) = a (2E)-enoyl-[ACP] + NADH + H(+)
- FabB, 3-oxoacyl-[acyl-carrier-protein] synthase (COG0304; EC 2.3.1.41): INR76_RS02730 (WP_223109132.1, 340 aa), INR76_RS02735 (WP_223109133.1, 398 aa), INR76_RS02750 (WP_223109136.1, 377 aa), INR76_RS04495 (WP_223109465.1, 417 aa), INR76_RS10670 (WP_223107956.1, 424 aa)
  a fatty acyl-[ACP] + malonyl-[ACP] + H(+) = a 3-oxoacyl-[ACP] + holo-[ACP] + CO2
- PaaJ, Acetyl-CoA acetyltransferase (COG0183; EC 2.3.1.9): INR76_RS06685 (WP_223109880.1, 403 aa), INR76_RS09240 (WP_223107618.1, 396 aa), INR76_RS11145 (WP_223108041.1, 392 aa)
  2 acetyl-CoA = acetoacetyl-CoA + CoA
- FadB, 3-hydroxyacyl-CoA dehydrogenase (COG1250; EC 1.1.1.35): INR76_RS06675 (WP_223109878.1, 386 aa), INR76_RS09245 (WP_223107619.1, 802 aa), INR76_RS13765 (WP_223108529.1, 296 aa)
  a (3S)-3-hydroxyacyl-CoA + NAD(+) = a 3-oxoacyl-CoA + NADH + H(+)
- CaiD, Enoyl-CoA hydratase/carnithine racemase (COG1024; EC 4.2.1.17;EC 4.2.1.149): INR76_RS03560 (WP_223109289.1, 260 aa), INR76_RS06670 (WP_223109877.1, 259 aa), INR76_RS06705 (WP_223109884.1, 252 aa), INR76_RS09245 (WP_223107619.1, 802 aa)
  (1) a 4-saturated-(3S)-3-hydroxyacyl-CoA = a (3E)-enoyl-CoA + H2O. (2) a (3S)-3-hydroxyacyl-CoA = a (2E)-enoyl-CoA + H2O; (R)-carnitinyl-CoA = crotonobetainyl-CoA + H2O
- CaiA, Acyl-CoA dehydrogenase (COG1960; EC 1.3.99.-): INR76_RS03135 (WP_223109206.1, 454 aa), INR76_RS05280 (WP_223109614.1, 392 aa), INR76_RS06860 (WP_223109912.1, 380 aa), INR76_RS08340 (WP_223107452.1, 388 aa), INR76_RS09235 (WP_223107617.1, 601 aa)
- AcpP, Acyl carrier protein (COG0236): INR76_RS02740 (WP_223109134.1, 85 aa), INR76_RS10675 (WP_223107957.1, 82 aa)
Not found in this genome: AccC (COG0439)
